Reproductive structure development

Organism: Zoysia japonica
Source: Plant Reactome R-ZJA-9031669; GO: reproductive structure development (GO:0048608)

Inferred computationally, by protein orthology, from the curated rice pathway; names of forms and residue numbers follow that pathway's proteins.

Part of: Growth and developmental processes
Contains the pathways:
- Reproductive meristem phase change
- Flower development
- Inflorescence development
- Anther and pollen development
- Seed development

Participating genes (sub-pathways included) (294): Zjn_sc00001.1.g04220.1.sm.mkhc, Zjn_sc00001.1.g05780.1.sm.mk, Zjn_sc00001.1.g12360.1.sm.mkhc, Zjn_sc00002.1.g05650.1.sm.mkhc, Zjn_sc00002.1.g07760.1.am.mkhc, Zjn_sc00002.1.g12270.1.sm.mkhc, Zjn_sc00002.1.g13130.1.am.mkhc, Zjn_sc00003.1.g01680.1.sm.mkhc, Zjn_sc00003.1.g06980.1.am.mk, Zjn_sc00003.1.g07780.1.sm.mkhc, Zjn_sc00003.1.g10080.1.sm.mkhc, Zjn_sc00003.1.g10100.1.sm.mkhc, Zjn_sc00003.1.g10980.1.sm.mk, Zjn_sc00003.1.g11030.1.sm.mk, Zjn_sc00004.1.g00280.1.sm.mkhc, Zjn_sc00004.1.g03470.1.sm.mkhc, Zjn_sc00004.1.g04630.1.am.mkhc, Zjn_sc00004.1.g07380.1.sm.mkhc, Zjn_sc00004.1.g09130.1.sm.mkhc, Zjn_sc00004.1.g11460.1.sm.mk, Zjn_sc00004.1.g11910.1.sm.mkhc, Zjn_sc00004.1.g13010.1.am.mkhc, Zjn_sc00004.1.g13120.1.sm.mkhc, Zjn_sc00004.1.g14230.1.sm.mk, Zjn_sc00005.1.g02740.1.sm.mk, Zjn_sc00005.1.g08990.1.am.mkhc, Zjn_sc00006.1.g01480.1.sm.mkhc, Zjn_sc00006.1.g03990.1.am.mk, Zjn_sc00007.1.g00030.1.es.mkhc, Zjn_sc00007.1.g00820.1.am.mkhc, Zjn_sc00007.1.g01680.1.am.mk, Zjn_sc00007.1.g03110.1.am.mk, Zjn_sc00007.1.g04730.1.sm.mk, Zjn_sc00007.1.g05040.1.sm.mkhc, Zjn_sc00007.1.g05870.1.am.mk, Zjn_sc00007.1.g07800.1.sm.mk, Zjn_sc00007.1.g07890.1.am.mkhc, Zjn_sc00007.1.g09020.1.sm.mk, Zjn_sc00007.1.g09130.1.sm.mk, Zjn_sc00007.1.g09550.1.sm.mkhc, Zjn_sc00007.1.g11820.1.sm.mkhc, Zjn_sc00007.1.g12230.1.sm.mkhc, Zjn_sc00007.1.g12260.1.am.mk, Zjn_sc00008.1.g02080.1.am.mk, Zjn_sc00008.1.g02160.1.sm.mkhc, Zjn_sc00008.1.g02530.1.sm.mkhc, Zjn_sc00008.1.g03420.1.am.mk, Zjn_sc00008.1.g06260.1.am.mkhc, Zjn_sc00008.1.g06680.1.sm.mkhc, Zjn_sc00008.1.g07470.1.sm.mkhc, Zjn_sc00008.1.g08620.1.am.mk, Zjn_sc00008.1.g09350.1.am.mkhc, Zjn_sc00009.1.g04200.1.sm.mk, Zjn_sc00009.1.g04440.1.sm.mk, Zjn_sc00009.1.g06350.1.sm.mk, Zjn_sc00009.1.g07510.1.sm.mkhc, Zjn_sc00009.1.g08910.1.sm.mkhc, Zjn_sc00009.1.g09310.1.sm.mk, Zjn_sc00009.1.g09320.1.sm.mk, Zjn_sc00009.1.g11740.1.am.mkhc, Zjn_sc00011.1.g06440.1.sm.mkhc, Zjn_sc00011.1.g07020.1.sm.mkhc, Zjn_sc00011.1.g07820.1.sm.mkhc, Zjn_sc00011.1.g08140.1.am.mk, Zjn_sc00012.1.g00390.1.sm.mkhc, Zjn_sc00012.1.g00910.1.am.mk, Zjn_sc00012.1.g01850.1.sm.mkhc, Zjn_sc00012.1.g04630.1.sm.mk, Zjn_sc00013.1.g02090.1.sm.mkhc, Zjn_sc00013.1.g03210.1.sm.mkhc, Zjn_sc00013.1.g03580.1.sm.mk, Zjn_sc00013.1.g03980.1.sm.mkhc, Zjn_sc00013.1.g04580.1.sm.mk, Zjn_sc00013.1.g05090.1.sm.mkhc, Zjn_sc00013.1.g09000.1.sm.mkhc, Zjn_sc00013.1.g09480.1.am.mkhc, Zjn_sc00013.1.g09640.1.sm.mk, Zjn_sc00014.1.g01970.1.sm.mkhc, Zjn_sc00014.1.g02960.1.sm.mkhc, Zjn_sc00014.1.g03290.1.am.mkhc, Zjn_sc00014.1.g03780.1.sm.mkhc, Zjn_sc00014.1.g04600.1.sm.mkhc, Zjn_sc00014.1.g05210.1.sm.mkhc, Zjn_sc00014.1.g08500.1.sm.mk, Zjn_sc00014.1.g09730.1.am.mkhc, Zjn_sc00014.1.g10500.1.sm.mkhc, Zjn_sc00015.1.g01350.1.sm.mkhc, Zjn_sc00015.1.g01510.1.am.mk, Zjn_sc00015.1.g04190.1.sm.mkhc, Zjn_sc00015.1.g04530.1.sm.mkhc, Zjn_sc00015.1.g05430.1.am.mk, Zjn_sc00016.1.g01780.1.sm.mkhc, Zjn_sc00016.1.g02470.1.sm.mkhc, Zjn_sc00016.1.g02480.1.sm.mkhc, Zjn_sc00016.1.g02970.1.am.mk, Zjn_sc00016.1.g04220.1.am.mkhc, Zjn_sc00016.1.g04450.1.sm.mkhc, Zjn_sc00017.1.g00430.1.am.mkhc, Zjn_sc00017.1.g02220.1.sm.mkhc, Zjn_sc00017.1.g02290.1.sm.mkhc, Zjn_sc00017.1.g03160.1.sm.mkhc, Zjn_sc00017.1.g04090.1.am.mk, Zjn_sc00017.1.g04190.1.sm.mkhc, Zjn_sc00017.1.g05610.1.am.mk, Zjn_sc00017.1.g06920.1.am.mkhc, Zjn_sc00017.1.g07760.1.sm.mk, Zjn_sc00018.1.g00080.1.sm.mkhc, Zjn_sc00018.1.g02690.1.sm.mkhc, Zjn_sc00018.1.g03470.1.sm.mk, Zjn_sc00018.1.g04010.1.sm.mk, Zjn_sc00019.1.g02530.1.sm.mkhc, Zjn_sc00019.1.g02800.1.sm.mkhc, Zjn_sc00019.1.g03340.1.am.mkhc, Zjn_sc00019.1.g04240.1.sm.mkhc, Zjn_sc00020.1.g01870.1.am.mk, Zjn_sc00020.1.g02380.1.sm.mk, Zjn_sc00020.1.g05820.1.sm.mk, Zjn_sc00020.1.g05870.1.am.mk, Zjn_sc00022.1.g01530.1.sm.mkhc, Zjn_sc00022.1.g02350.1.sm.mkhc, Zjn_sc00022.1.g04320.1.sm.mkhc, Zjn_sc00022.1.g05340.1.sm.mk, Zjn_sc00022.1.g05950.1.sm.mk, Zjn_sc00022.1.g08190.1.am.mk, Zjn_sc00023.1.g02210.1.am.mk, Zjn_sc00023.1.g04320.1.sm.mk, Zjn_sc00023.1.g06120.1.sm.mkhc, Zjn_sc00023.1.g06240.1.sm.mkhc, Zjn_sc00024.1.g00810.1.am.mk, Zjn_sc00025.1.g04430.1.sm.mkhc, Zjn_sc00026.1.g00400.1.am.mkhc, Zjn_sc00026.1.g01590.1.sm.mk, Zjn_sc00026.1.g01710.1.sm.mk, Zjn_sc00026.1.g01720.1.sm.mkhc, Zjn_sc00027.1.g00720.1.sm.mk, Zjn_sc00027.1.g01970.1.sm.mkhc, Zjn_sc00027.1.g03680.1.sm.mkhc, Zjn_sc00027.1.g04090.1.sm.mkhc, Zjn_sc00028.1.g03110.1.sm.mk, Zjn_sc00029.1.g01930.1.sm.mkhc, Zjn_sc00030.1.g00610.1.am.mkhc, Zjn_sc00033.1.g02700.1.am.mk, Zjn_sc00034.1.g02350.1.sm.mkhc, Zjn_sc00034.1.g02800.1.sm.mkhc, Zjn_sc00034.1.g02820.1.am.mkhc, Zjn_sc00034.1.g03070.1.am.mk, Zjn_sc00035.1.g02720.1.sm.mkhc, Zjn_sc00036.1.g00820.1.am.mk, Zjn_sc00036.1.g03440.1.am.mkhc, Zjn_sc00037.1.g01480.1.sm.mkhc, Zjn_sc00037.1.g01910.1.sm.mk, Zjn_sc00037.1.g04680.1.sm.mk, Zjn_sc00039.1.g00520.1.am.mkhc, Zjn_sc00041.1.g01920.1.sm.mk, Zjn_sc00043.1.g01790.1.sm.mkhc, Zjn_sc00043.1.g03200.1.am.mkhc, Zjn_sc00043.1.g03540.1.sm.mkhc, Zjn_sc00043.1.g04080.1.am.mk, Zjn_sc00044.1.g01350.1.am.mk, Zjn_sc00045.1.g00130.1.am.mk, Zjn_sc00045.1.g00620.1.sm.mkhc, Zjn_sc00045.1.g03490.1.am.mkhc, Zjn_sc00047.1.g03000.1.sm.mkhc, Zjn_sc00049.1.g01220.1.sm.mkhc, Zjn_sc00049.1.g02050.1.sm.mk, Zjn_sc00049.1.g03040.1.cf.mkhc, Zjn_sc00049.1.g03190.1.am.mk, Zjn_sc00049.1.g04220.1.am.mk, Zjn_sc00049.1.g04700.1.am.mk, Zjn_sc00050.1.g02670.1.am.mkhc, Zjn_sc00052.1.g00810.1.sm.mk, Zjn_sc00053.1.g01070.1.sm.mkhc, Zjn_sc00053.1.g02180.1.am.mk, Zjn_sc00054.1.g00290.1.sm.mk, Zjn_sc00054.1.g00300.1.sm.mk, Zjn_sc00054.1.g00330.1.sm.mk, Zjn_sc00054.1.g00340.1.sm.mk, Zjn_sc00055.1.g01250.1.am.mkhc, Zjn_sc00055.1.g01290.1.am.mkhc, Zjn_sc00055.1.g01460.1.sm.mk, Zjn_sc00056.1.g00950.1.am.mkhc, Zjn_sc00056.1.g01460.1.am.mk, Zjn_sc00056.1.g02500.1.am.mk, Zjn_sc00056.1.g02530.1.am.mk, Zjn_sc00057.1.g01820.1.sm.mk, Zjn_sc00057.1.g01860.1.am.mk, Zjn_sc00058.1.g00770.1.sm.mkhc, Zjn_sc00058.1.g03380.1.sm.mkhc, Zjn_sc00058.1.g03410.1.am.mk, Zjn_sc00058.1.g03530.1.sm.mkhc, Zjn_sc00059.1.g00100.1.sm.mk, Zjn_sc00065.1.g00090.1.sm.mkhc, Zjn_sc00065.1.g01230.1.sm.mkhc, Zjn_sc00065.1.g01610.1.am.mk, Zjn_sc00066.1.g00810.1.am.mkhc, Zjn_sc00066.1.g01480.1.sm.mkhc, Zjn_sc00066.1.g02200.1.sm.mkhc, Zjn_sc00066.1.g02950.1.sm.mkhc, Zjn_sc00067.1.g01660.1.sm.mkhc, Zjn_sc00067.1.g01880.1.sm.mk, Zjn_sc00068.1.g01050.1.sm.mkhc, Zjn_sc00068.1.g01470.1.sm.mkhc, Zjn_sc00068.1.g02500.1.sm.mkhc, Zjn_sc00068.1.g02590.1.sm.mk, Zjn_sc00069.1.g00390.1.sm.mk, Zjn_sc00069.1.g02440.1.sm.mkhc, Zjn_sc00069.1.g02890.1.sm.mkhc, Zjn_sc00070.1.g00570.1.sm.mkhc, Zjn_sc00071.1.g00220.1.sm.mkhc, Zjn_sc00071.1.g00390.1.sm.mk, Zjn_sc00071.1.g00530.1.sm.mk, Zjn_sc00072.1.g00130.1.sm.mkhc, Zjn_sc00072.1.g00140.1.sm.mk, Zjn_sc00078.1.g00230.1.am.mk, Zjn_sc00078.1.g01500.1.sm.mkhc, Zjn_sc00078.1.g03000.1.sm.mk, Zjn_sc00079.1.g00410.1.sm.mkhc, Zjn_sc00081.1.g00770.1.sm.mkhc, Zjn_sc00082.1.g00630.1.am.mk, Zjn_sc00084.1.g00260.1.am.mkhc, Zjn_sc00086.1.g01970.1.cf.mkhc, Zjn_sc00086.1.g02660.1.am.mkhc, Zjn_sc00086.1.g03030.1.am.mk, Zjn_sc00087.1.g00420.1.sm.mk, Zjn_sc00087.1.g00540.1.sm.mkhc, Zjn_sc00087.1.g00830.1.am.mk, Zjn_sc00087.1.g01430.1.sm.mkhc, Zjn_sc00088.1.g01050.1.sm.mkhc, Zjn_sc00088.1.g01560.1.am.mk, Zjn_sc00088.1.g01850.1.am.mk, Zjn_sc00088.1.g01870.1.am.mk, Zjn_sc00088.1.g01880.1.am.mk, Zjn_sc00088.1.g01890.1.am.mk, Zjn_sc00088.1.g01920.1.am.mk, Zjn_sc00088.1.g01980.1.sm.mkhc, Zjn_sc00089.1.g00940.1.am.mk, Zjn_sc00090.1.g00590.1.sm.mk, Zjn_sc00091.1.g01180.1.sm.mkhc, Zjn_sc00091.1.g01300.1.sm.mk, Zjn_sc00093.1.g01210.1.sm.mk, Zjn_sc00093.1.g01800.1.sm.mk, Zjn_sc00093.1.g01810.1.am.mk, Zjn_sc00093.1.g01840.1.sm.mk, Zjn_sc00094.1.g00920.1.sm.mkhc, Zjn_sc00100.1.g00500.1.am.mk, Zjn_sc00103.1.g00510.1.sm.mk, Zjn_sc00104.1.g00290.1.sm.mkhc, Zjn_sc00105.1.g00450.1.sm.mkhc, Zjn_sc00105.1.g01750.1.am.mk, Zjn_sc00105.1.g01760.1.am.mkhc, Zjn_sc00105.1.g01790.1.am.mk, Zjn_sc00106.1.g00140.1.am.mk, Zjn_sc00106.1.g00350.1.sm.mkhc, Zjn_sc00106.1.g00620.1.sm.mkhc, Zjn_sc00107.1.g00840.1.sm.mkhc, Zjn_sc00108.1.g00380.1.sm.mk, Zjn_sc00112.1.g00200.1.am.mk, Zjn_sc00112.1.g00430.1.sm.mk, Zjn_sc00112.1.g00870.1.sm.mk, Zjn_sc00113.1.g00240.1.sm.mk, Zjn_sc00119.1.g00120.1.sm.mkhc, Zjn_sc00130.1.g00120.1.sm.mkhc, Zjn_sc00130.1.g00150.1.am.mk, Zjn_sc00130.1.g00200.1.sm.mk, Zjn_sc00131.1.g00960.1.sm.mk, Zjn_sc00132.1.g00460.1.am.mk, Zjn_sc00133.1.g00720.1.sm.mk, Zjn_sc00141.1.g00400.1.sm.mk, Zjn_sc00141.1.g00650.1.sm.mkhc, Zjn_sc00143.1.g00420.1.am.mk, Zjn_sc00143.1.g00730.1.am.mkhc, Zjn_sc00147.1.g00070.1.sm.mkhc, Zjn_sc00149.1.g00390.1.sm.mk, Zjn_sc00150.1.g00670.1.sm.mkhc, Zjn_sc00151.1.g00290.1.am.mk, Zjn_sc00152.1.g00670.1.sm.mk, Zjn_sc00155.1.g00270.1.sm.mkhc, Zjn_sc00155.1.g00780.1.sm.mk, Zjn_sc00161.1.g00100.1.am.mkhc, Zjn_sc00162.1.g00420.1.am.mk, Zjn_sc00162.1.g00460.1.sm.mkhc, Zjn_sc00166.1.g00440.1.sm.mkhc, Zjn_sc00186.1.g00250.1.sm.mk, Zjn_sc00194.1.g00460.1.am.mkhc, Zjn_sc00200.1.g00080.1.am.mk, Zjn_sc00341.1.g00010.1.am.mk, Zjn_sc00351.1.g00040.1.sm.mk, Zjn_sc00359.1.g00010.1.am.mkhc, Zjn_sc00536.1.g00010.1.sm.mkhc, Zjn_sc01557.1.g00010.1.am.mk, Zjn_sc02173.1.g00010.1.sm.mk, Zjn_sc04028.1.g00020.1.sm.mk, Zjn_sc07165.1.g00010.1.am.mk, Zjn_sc07317.1.g00010.1.am.mk